Organism: Arabidopsis thaliana
Source: MapMan bin assignment (MapMan store resource 532)

Genes assigned to this bin (6):
- AT3G09990 (Nucleoside transporter family protein)
- AT4G05140 (Nucleoside transporter family protein)
- ENT4 (equilibrative nucleoside transporter 4)
- ENT6 (equilibrative nucleoside transporter 6)
- ENT7 (equilibrative nucleoside transporter 7)
- FUR1 (Major facilitator superfamily protein)

MapMan bin: Nucleotide metabolism > purines > extracellular ATP > adenosine proton symporter (ENT3)
Identifier: 6.1.6.3
Parent bin: Nucleotide metabolism > purines > extracellular ATP
